Pantothenate and CoA biosynthesis - Ralstonia syzygii subsp. celebesensis
KEGG pathway rsg00770
Organism: Ralstonia syzygii subsp. celebesensis (Prokaryotes > Bacteria > Betaproteobacteria > Ralstonia)
Genes are placed on KEGG's reference pathway by orthology. The organism may not use every step.
Only part of this genome's gene assignments is listed here.
Class: Metabolism > Metabolism of cofactors and vitamins

Pantothenate biosynthesis, valine/L-aspartate => pantothenate (module M00119, complete in this genome)
Step 1: L-Valine <=> 3-Methyl-2-oxobutanoic acid. L-Valine + 2-Oxoglutarate <=> 3-Methyl-2-oxobutanoic acid + L-Glutamate (R01214, EC 2.6.1.42). Catalysed by branched-chain amino acid aminotransferase: JK151_05580.
Step 2: 3-Methyl-2-oxobutanoic acid => 2-Dehydropantoate. 5,10-Methylenetetrahydrofolate + 3-Methyl-2-oxobutanoic acid + H2O <=> Tetrahydrofolate + 2-Dehydropantoate (R01226, EC 2.1.2.11). Catalysed by 3-methyl-2-oxobutanoate hydroxymethyltransferase: panB (JK151_07465).
Step 3: 2-Dehydropantoate <=> (R)-Pantoate. (R)-Pantoate + NADP+ <=> 2-Dehydropantoate + NADPH + H+ (R02472, EC 1.1.1.169). Catalysed by 2-dehydropantoate 2-reductase: JK151_02720, panE (JK151_04315), JK151_13650.
Step 4: New starting compound: L-Aspartate => beta-Alanine. L-Aspartate <=> beta-Alanine + CO2 (R00489, EC 4.1.1.11). Catalysed by aspartate 1-decarboxylase: JK151_14630.
Step 5: (R)-Pantoate + beta-Alanine => Pantothenate. ATP + (R)-Pantoate + beta-Alanine <=> AMP + Diphosphate + Pantothenate (R02473, EC 6.3.2.1). Catalysed by pantoate--beta-alanine ligase: JK151_17330.

Coenzyme A biosynthesis, pantothenate => CoA (module M00120, complete in this genome)
Step 1: Pantothenate => D-4'-Phosphopantothenate. ATP + Pantothenate <=> ADP + D-4'-Phosphopantothenate (R03018, EC 2.7.1.33). Catalysed by type III pantothenate kinase: JK151_03815.
Step 2: D-4'-Phosphopantothenate => (R)-4'-Phosphopantothenoyl-L-cysteine. CTP + D-4'-Phosphopantothenate + L-Cysteine <=> CMP + Diphosphate + (R)-4'-Phosphopantothenoyl-L-cysteine (R04231, EC 6.3.2.5). Catalysed by phosphopantothenoylcysteine decarboxylase / phosphopantothenate---cysteine ligase: coaBC (JK151_17680).
Step 3: (R)-4'-Phosphopantothenoyl-L-cysteine => Pantetheine 4'-phosphate. (R)-4'-Phosphopantothenoyl-L-cysteine <=> Pantetheine 4'-phosphate + CO2 (R03269, EC 4.1.1.36). Catalysed by phosphopantothenoylcysteine decarboxylase / phosphopantothenate---cysteine ligase: coaBC.
Step 4: Pantetheine 4'-phosphate <=> Dephospho-CoA. ATP + Pantetheine 4'-phosphate <=> Diphosphate + Dephospho-CoA (R03035, EC 2.7.7.3). Catalysed by pantetheine-phosphate adenylyltransferase: coaD (JK151_03425).
Step 5: Dephospho-CoA => CoA. ATP + Dephospho-CoA <=> ADP + CoA (R00130, EC 2.7.1.24). Catalysed by dephospho-CoA kinase: JK151_15115.

Pyrimidine degradation, uracil => beta-alanine, thymine => 3-aminoisobutanoate (module M00046, complete in this genome)
Step 1: Uracil <=> 5,6-Dihydrouracil. 5,6-Dihydrouracil + NAD+ <=> Uracil + NADH + H+ (R00977, EC 1.3.1.1). Catalysed by dihydropyrimidine dehydrogenase (NAD+) subunit PreT: JK151_10150; dihydropyrimidine dehydrogenase (NAD+) subunit PreA: preA (JK151_10155).
Step 2: 5,6-Dihydrouracil => 3-Ureidopropionate. 5,6-Dihydrouracil + H2O <=> 3-Ureidopropionate (R02269, EC 3.5.2.2). Catalysed by dihydropyrimidinase: hydA (JK151_10165).
Step 3: 3-Ureidopropionate => beta-Alanine. 3-Ureidopropionate + H2O <=> beta-Alanine + CO2 + Ammonia (R00905, EC 3.5.1.6). Catalysed by beta-ureidopropionase / N-carbamoyl-L-amino-acid hydrolase: JK151_10145.
Step 4: New starting compound: Thymine => (R)-5,6-Dihydrothymine. (R)-5,6-Dihydrothymine + NAD+ <=> Thymine + NADH + H+ (R11026, EC 1.3.1.1). Catalysed by dihydropyrimidine dehydrogenase (NAD+) subunit PreT: JK151_10150; dihydropyrimidine dehydrogenase (NAD+) subunit PreA: preA.
Step 5: (R)-5,6-Dihydrothymine => (R)-3-Ureidoisobutyrate. (R)-5,6-Dihydrothymine + H2O <=> (R)-3-Ureidoisobutyrate (R03055, EC 3.5.2.2). Catalysed by dihydropyrimidinase: hydA.
Step 6: (R)-3-Ureidoisobutyrate => (R)-3-Amino-2-methylpropanoate. (R)-3-Ureidoisobutyrate + H2O <=> (R)-3-Amino-2-methylpropanoate + CO2 + Ammonia (R04666, EC 3.5.1.6). Catalysed by beta-ureidopropionase / N-carbamoyl-L-amino-acid hydrolase: JK151_10145.

Further reactions
3-Aminopropanal => beta-Alanine. 3-Aminopropanal + NAD+ + H2O <=> beta-Alanine + NADH + H+ (R00904, EC 1.2.1.3). Catalysed by aldehyde dehydrogenase (NAD+): JK151_11600, JK151_12485, JK151_17115.
CoA + Apo-[acyl-carrier protein] => Acyl-carrier protein + Adenosine 3',5'-bisphosphate. CoA + Apo-[acyl-carrier protein] <=> Adenosine 3',5'-bisphosphate + Acyl-carrier protein (R01625, EC 2.7.8.7). Catalysed by holo-[acyl-carrier protein] synthase: JK151_19265.
Pyruvate => (S)-2-Acetolactate. (S)-2-Acetolactate + CO2 <=> 2 Pyruvate (R00226, EC 2.2.1.6). Catalysed by acetolactate synthase I/II/III large subunit: JK151_11080, JK151_12860; acetolactate synthase I/III small subunit: ilvN (JK151_12855).
(S)-2-Acetolactate => (R)-2,3-Dihydroxy-3-methylbutanoate. (R)-2,3-Dihydroxy-3-methylbutanoate + NADP+ <=> (S)-2-Acetolactate + NADPH + H+ (R04439, EC 1.1.1.86). Catalysed by ketol-acid reductoisomerase: ilvC (JK151_12850).
(R)-2,3-Dihydroxy-3-methylbutanoate => 3-Methyl-2-oxobutanoic acid. (R)-2,3-Dihydroxy-3-methylbutanoate <=> 3-Methyl-2-oxobutanoic acid + H2O (R04441, EC 4.2.1.9). Catalysed by dihydroxy-acid dehydratase: ilvD (JK151_17430).
Pantetheine => Pantetheine 4'-phosphate. ATP + Pantetheine <=> ADP + Pantetheine 4'-phosphate (R02971, EC 2.7.1.33). Catalysed by type III pantothenate kinase: JK151_03815.
N-((R)-Pantothenoyl)-L-cysteine => (R)-4'-Phosphopantothenoyl-L-cysteine. ATP + N-((R)-Pantothenoyl)-L-cysteine <=> ADP + (R)-4'-Phosphopantothenoyl-L-cysteine (R04391, EC 2.7.1.33). Catalysed by type III pantothenate kinase: JK151_03815.

Modules complete in this genome
Valine/isoleucine biosynthesis, pyruvate => valine / 2-oxobutanoate => isoleucine (M00019)
Pyrimidine degradation, uracil => beta-alanine, thymine => 3-aminoisobutanoate (M00046)
Pantothenate biosynthesis, valine/L-aspartate => pantothenate (M00119)
Coenzyme A biosynthesis, pantothenate => CoA (M00120)
